Organism: Elsinoe batatas. Proteins placed by automatic annotation (unreviewed entries).

Other members. Genes: KVT40_003305 (A0A8K0L8I5), KVT40_007563 (A0A8K0PCE7), KVT40_000311 (A0A8K0PII3), KVT40_004722 (A0A8K0PJ10), KVT40_000833 (A0A8K0PLH2)

Pathway: L-arabinan degradation (glycan metabolism) in Elsinoe batatas.
